# Dcaf12l1
Organism: Mus musculus (translated from human by orthology)
Evidence: text mining, prediction, high-throughput screens or automatic expansion of pathway diagrams; not curated as such by hand
Identifier: Q8CBW4
Protein name: DDB1- and CUL4-associated factor 12-like protein 1

Text-mined or predicted regulation:
- Transcription factors without a cited paper, each regulates transcription of Dcaf12l1: Ctcf, Egr1, Fos, Foxa1, Gata3, Prdm14, Znf263 [PAZAR, DoRothEA confidence D]